Methylglyoxal degradation in Ciceribacter lividus

Class: Secondary metabolite metabolism. Proteins placed by automatic annotation (unreviewed entries).

Sub-pathway: (R)-lactate from methylglyoxal
Step 2 of 2: hydroxyacylglutathione hydrolase (EC 3.1.2.6). Genes: gloB (DFR48_104267, A0A6I7HMU1)
  an S-(2-hydroxyacyl)glutathione + H2O = a 2-hydroxy carboxylate + glutathione + H(+) [RHEA:21864]

Not placed at a step:
Other members. Genes: DFR48_105127 (A0A6I7HQ65)
